Molybdopterin biosynthesis in Saccharopolyspora shandongensis

Class: Cofactor biosynthesis. Proteins placed by automatic annotation (unreviewed entries).

Member: molybdopterin molybdotransferase (EC 2.10.1.1). Genes: SAMN05216215_1008202 (A0A1H2ZUJ7), SAMN05216215_101244 (A0A1H3CIK1), SAMN05216215_102280 (A0A1H3I8M0)
  adenylyl-molybdopterin + molybdate = Mo-molybdopterin + AMP + H(+) [RHEA:35047]
Member: GTP 3',8-cyclase (EC 4.1.99.22). Genes: moaA (SAMN05216215_102238, A0A1H3I769)
  GTP + AH2 + S-adenosyl-L-methionine = (8S)-3',8-cyclo-7,8-dihydroguanosine 5'-triphosphate + 5'-deoxyadenosine + L-methionine + A + H(+) [RHEA:49576]
Member: cyclic pyranopterin monophosphate synthase (EC 4.6.1.17). Genes: moaC (SAMN05216215_102245, A0A1H3I5I2)
  (8S)-3',8-cyclo-7,8-dihydroguanosine 5'-triphosphate = cyclic pyranopterin phosphate + diphosphate [RHEA:49580]
Other members. Genes: SAMN05216215_102244 (A0A1H3I7L9)
